# Protein biosynthesis > ribosome biogenesis > large ribosomal subunit (LSU) > LSU processome > pre-60S ribosomal subunit nuclear export > ATP-dependent export factor (MDN1)

Organism: Trochodendron aralioides
Source: MapMan bin assignment (PLAZA 5.0)

Genes assigned to this bin (2):
- TAR636G1846
- TAR636G1163

Identifier: 17.1.2.2.2.4
Parent bin: Protein biosynthesis > ribosome biogenesis > large ribosomal subunit (LSU) > LSU processome > pre-60S ribosomal subunit nuclear export
